# Carbon fixation in photosynthetic organisms - Mycolicibacterium smegmatis MC2 155
KEGG pathway msb00710
Organism: Mycolicibacterium smegmatis MC2 155 (Prokaryotes > Bacteria > Actinomycetota > Mycolicibacterium)
The steps and any description are KEGG's general ones. This genome's genes are matched to them by orthology.
Class: Metabolism > Energy metabolism

## Reductive pentose phosphate cycle (Calvin cycle) (module M00165, partly present)
1) CO2 + D-Ribulose 1,5-bisphosphate => 3-Phospho-D-glycerate. Reaction R00024. No gene is listed for this step.
2) 3-Phospho-D-glycerate => 3-Phospho-D-glyceroyl phosphate. ATP + 3-Phospho-D-glycerate <=> ADP + 3-Phospho-D-glyceroyl phosphate (R01512, EC 2.7.2.3). Catalysed by phosphoglycerate kinase: pgk (LJ00_15350).
3) 3-Phospho-D-glyceroyl phosphate => D-Glyceraldehyde 3-phosphate. D-Glyceraldehyde 3-phosphate + Orthophosphate + NAD+ <=> 3-Phospho-D-glyceroyl phosphate + NADH + H+ (R01061, EC 1.2.1.12). Catalysed by glyceraldehyde 3-phosphate dehydrogenase (phosphorylating): LJ00_15345.
4) D-Glyceraldehyde 3-phosphate <=> Glycerone phosphate (R01015, EC 5.3.1.1). Catalysed by triosephosphate isomerase (TIM): LJ00_15355.
5) D-Glyceraldehyde 3-phosphate + Glycerone phosphate => D-Fructose 1,6-bisphosphate. D-Fructose 1,6-bisphosphate <=> Glycerone phosphate + D-Glyceraldehyde 3-phosphate (R01068, EC 4.1.2.13). Catalysed by fructose-bisphosphate aldolase, class I: LJ00_17450; fructose-bisphosphate aldolase, class II: LJ00_03735, LJ00_06855.
6) D-Fructose 1,6-bisphosphate => D-Fructose 6-phosphate. D-Fructose 1,6-bisphosphate + H2O <=> D-Fructose 6-phosphate + Orthophosphate (R00762, EC 3.1.3.11). Catalysed by fructose-1,6-bisphosphatase II: LJ00_25910.
7) D-Fructose 6-phosphate + D-Glyceraldehyde 3-phosphate <=> D-Erythrose 4-phosphate + D-Xylulose 5-phosphate (R01067, EC 2.2.1.1). Catalysed by transketolase: LJ00_10780, LJ00_10785, LJ00_15435, LJ00_21960.
8) D-Erythrose 4-phosphate + Glycerone phosphate => Sedoheptulose 1,7-bisphosphate. Sedoheptulose 1,7-bisphosphate <=> Glycerone phosphate + D-Erythrose 4-phosphate (R01829, EC 4.1.2.13). Catalysed by fructose-bisphosphate aldolase, class I: LJ00_17450; fructose-bisphosphate aldolase, class II: LJ00_03735, LJ00_06855.
9) From the product of step 7: D-Erythrose 4-phosphate + D-Fructose 6-phosphate => Sedoheptulose 7-phosphate + D-Glyceraldehyde 3-phosphate. Sedoheptulose 7-phosphate + D-Glyceraldehyde 3-phosphate <=> D-Erythrose 4-phosphate + D-Fructose 6-phosphate (R08575, EC 2.2.1.2). Catalysed by transaldolase: LJ00_15430, LJ00_21855.
10) From the product of step 8: Sedoheptulose 1,7-bisphosphate => Sedoheptulose 7-phosphate. Reaction R01845. No gene is listed for this step.
11) Sedoheptulose 7-phosphate + D-Glyceraldehyde 3-phosphate <=> D-Ribose 5-phosphate + D-Xylulose 5-phosphate (R01641, EC 2.2.1.1). Catalysed by transketolase: LJ00_10780, LJ00_10785, LJ00_15435, LJ00_21960.
12) D-Ribose 5-phosphate <=> D-Ribulose 5-phosphate (R01056, EC 5.3.1.6). Catalysed by ribose 5-phosphate isomerase B: LJ00_16265, LJ00_23160, LJ00_33535.
13) From the product of step 11: D-Xylulose 5-phosphate => D-Ribulose 5-phosphate. D-Ribulose 5-phosphate <=> D-Xylulose 5-phosphate (R01529, EC 5.1.3.1). Catalysed by ribulose-phosphate 3-epimerase: LJ00_15255.
14) D-Ribulose 5-phosphate => D-Ribulose 1,5-bisphosphate. Reaction R01523. No gene is listed for this step.

## Further reactions
- Phosphoenolpyruvate => Oxaloacetate. Orthophosphate + Oxaloacetate <=> H2O + Phosphoenolpyruvate + CO2 (R00345, EC 4.1.1.31). Catalysed by phosphoenolpyruvate carboxylase: LJ00_15405.
